Expression and Processing of Neurotrophins

Organism: Danio rerio
Source: Reactome R-DRE-9036866

Inferred computationally, by protein orthology, from the curated human pathway; names of forms and residue numbers follow that pathway's proteins.

Evidence (PubMed): 10818141, 12787574, 12671646, 16062169, 25491371, 22367796, 8603699, 12970359, 23254191, 11253356

Part of: Signaling by NTRKs
Contains the pathways:
- NGF processing

Genes (sub-pathways included) (3): F1QQ43, ngfb, pcsk5b